Starch and sucrose metabolism in Fusobacterium massiliense DSM 103085
Subsystem of AGORA2 Fusobacterium massiliense DSM 103085, a genome-scale metabolic model of Fusobacterium massiliense DSM 103085, version 2.01. It holds 11 reactions and 5 genes.

- ADP alpha-D-glucoside(2-) → ADP + Glycogen + proton in the cytosol. glycogen synthase (ADPGlc) (EC 2.4.1.21), encoded by BQ2505_RS07620.
- Glycogen + hydrogenphosphate → D-Glucose 1-phosphate in the cytosol. glycogen phosphorylase, encoded by BQ2505_RS05990.
- maltopentaose + hydrogenphosphate ⇌ D-Glucose 1-phosphate + Maltotetraose in the cytosol. Maltodextrin phosphorylase (maltopentaose) (EC 2.4.1.1), encoded by BQ2505_RS05990.
- Maltohexaose + hydrogenphosphate ⇌ D-Glucose 1-phosphate + maltopentaose in the cytosol. Maltodextrin phosphorylase (maltohexaose) (EC 2.4.1.1), encoded by BQ2505_RS05990.
- Maltose + maltopentaose → D-glucose + Maltohexaose in the cytosol. Amylomaltase (maltopentaose) (EC 2.4.1.25), encoded by BQ2505_RS05985.
- Maltose + hydrogenphosphate ⇌ beta D-Glucose 1-phosphate + D-glucose in the cytosol. Maltose phosphorylase (EC 2.4.1.8), encoded by BQ2505_RS05990.
- Maltose + Maltohexaose → D-glucose + maltoheptaose in the cytosol. Amylomaltase (maltohexaose) (EC 2.4.1.25), encoded by BQ2505_RS05985.
- Maltose + Maltotetraose → D-glucose + maltopentaose in the cytosol. Amylomaltase (maltotetraose) (EC 2.4.1.25), encoded by BQ2505_RS05985.
- Maltotetraose + hydrogenphosphate → D-Glucose 1-phosphate + maltotriose in the cytosol. maltodextrin phosphorylase, encoded by BQ2505_RS05990.
- Maltose + maltotriose → D-glucose + Maltotetraose in the cytosol. Amylomaltase (maltotriose) (EC 2.4.1.25), encoded by BQ2505_RS05985.
- Acetyl-CoA + Maltose ⇌ Acetyl-maltose + Coenzyme A in the cytosol. maltose O-acetyltransferase (EC 2.3.1.79), encoded by BQ2505_RS04305 or BQ2505_RS04300.

Genes: BQ2505_RS05985, BQ2505_RS05990, BQ2505_RS07620, BQ2505_RS04305, BQ2505_RS04300